Tricarboxylic acid cycle in Methylococcus capsulatus str. Bath

Class: Carbohydrate metabolism. Proteins placed by automatic annotation (unreviewed entries).

Sub-pathway: isocitrate from oxaloacetate
Step 1 of 2: citrate synthase (unknown stereospecificity) (EC 2.3.3.16); citrate (Si)-synthase (EC 2.3.3.1). Genes: gltA (MCA0847, Q60AK4)
  oxaloacetate + acetyl-CoA + H2O = citrate + CoA + H(+) [RHEA:16845]
Step 2 of 2: aconitate hydratase (EC 4.2.1.3); 2-methylisocitrate dehydratase (EC 4.2.1.99). Genes: MCA2485 (Q604Q3)
  citrate = D-threo-isocitrate [RHEA:10336]
  (2S,3R)-3-hydroxybutane-1,2,3-tricarboxylate = 2-methyl-cis-aconitate + H2O [RHEA:17941]

Sub-pathway: succinate from succinyl-CoA (ligase route)
Step 1 of 1: succinate--CoA ligase (ADP-forming) (EC 6.2.1.5); succinate--CoA ligase (GDP-forming) (EC 6.2.1.4). Genes: sucD-2 (MCA1741, Q607L8), sucC-2 (MCA1740, Q607L9), sucD-1 (MCA0968, Q60AA0), sucC-1 (MCA0967, Q60AA1)
  succinate + ATP + CoA = succinyl-CoA + ADP + phosphate [RHEA:17661]
  GTP + succinate + CoA = succinyl-CoA + GDP + phosphate [RHEA:22120]

Sub-pathway: fumarate from succinate (eukaryal route)
Step 1 of 1: succinate dehydrogenase (EC 1.3.5.1). Genes: sdhA (MCA1550, Q608E2)
  a quinone + succinate = fumarate + a quinol [RHEA:40523]

Sub-pathway: (S)-malate from fumarate
Step 1 of 1: fumarate hydratase (EC 4.2.1.2). Genes: fumC (MCA1543, Q608E9)
  (S)-malate = fumarate + H2O [RHEA:12460]

Not placed at a step:
Other members. Genes: MCA1549 (Q608E3)
